# Protein modification > phosphorylation > CAMK protein kinase superfamily > SNF1-related protein kinase (SnRK3)

Organism: Tarenaya hassleriana
Source: MapMan bin assignment (PLAZA 5.0)

Genes assigned to this bin (29):
THA.LOC104799017 THA.LOC104799382 THA.LOC104799845 THA.LOC104800480 THA.LOC104800782 THA.LOC104801353 THA.LOC104803564 THA.LOC104803858 THA.LOC104803901 THA.LOC104806158 THA.LOC104806159 THA.LOC104806638 THA.LOC104808590 THA.LOC104808982 THA.LOC104811810 THA.LOC104812679 THA.LOC104812877 THA.LOC104815091 THA.LOC104815138 THA.LOC104816168 THA.LOC104816169 THA.LOC104820600 THA.LOC104820659 THA.LOC104822255 THA.LOC104823316
THA.LOC104823358 THA.LOC104824718 THA.LOC104826268 THA.LOC104827068

Identifier: 18.4.5.3
Parent bin: Protein modification > phosphorylation > CAMK protein kinase superfamily
